Heme biosynthesis in Candidatus Bathyarchaeota archaeon

Genome GCA_020344435.1 (Other_Archaea); 3 of 14 orthologous groups present.

- GlnS, Glutamyl-tRNA synthetase (COG0008; EC 6.1.1.17): JSW53_05060 (UCC33151.1, 582 aa)
- HemL, Glutamate-1-semialdehyde aminotransferase (COG0001; EC 5.4.3.8): JSW53_02090 (UCC33816.1, 383 aa), JSW53_05630 (UCC33248.1, 436 aa)
- HemE, Uroporphyrinogen-III decarboxylase (COG0407; EC 4.1.1.37): JSW53_01440 (UCC33692.1, 105 aa), JSW53_02615 (UCC33913.1, 346 aa), JSW53_02625 (UCC33915.1, 217 aa), JSW53_03690 (UCC32910.1, 374 aa)
Not found in this genome: HemA (COG0373), HemB (COG0113), HemC (COG0181), HemD (COG1587), HemF (COG0408), HemN (COG0635), FldA (COG0716), HemY (COG1232), HemJ (COG1981), HemH (COG0276), CysG2 (COG1648)
